NAD Metabolism in Bradyrhizobium lablabi GAS499
Subsystem of EMBL GEMs Bradyrhizobium lablabi GAS499, a genome-scale metabolic model of Bradyrhizobium lablabi GAS499. It holds 4 reactions and 2 genes.
The model file names no subsystems; reactions are grouped by the subsystem or pathway that their identifiers have in BiGG, VMH, KEGG or MetaCyc, so a group may be only a fragment of its pathway.

1. Nicotinate-mononucleotide adenylyltransferase, EC 6.3.5.1
   ATP + Deamino-NAD+ + L-Glutamine + H2O → AMP + L-Glutamate + H+ + NAD+ + Diphosphate  (cytosol)
   Genes: WP_079536970.1

2. Nicotinamide ribonucleotide phosphohydrolase, EC 3.1.3.5
   H2O + NMN → Phosphate + N Ribosylnicotinamide C11H15N2O5  (cytosol)
   Genes: WP_079541563.1

3. Nicotinate D-ribonucleotide synthase (ATP), EC 2.7.1.173
   ATP + Nicotinate D-ribonucleoside → ADP + H+ + Nicotinate D-ribonucleotide  (cytosol)
   Genes: WP_079541563.1

4. 5'-nucleotidase, EC 3.1.3.5
   H2O + Nicotinate D-ribonucleotide → Phosphate + Nicotinate D-ribonucleoside  (cytosol)